ADP-L-glycero-beta-D-manno-heptose biosynthesis in Acetobacter okinawensis

Class: Nucleotide-sugar biosynthesis. Proteins placed by automatic annotation (unreviewed entries).

Sub-pathway: ADP-L-glycero-beta-D-manno-heptose from D-glycero-beta-D-manno-heptose 7-phosphate
Step 1 of 4: D-glycero-beta-D-manno-heptose-7-phosphate kinase (EC 2.7.1.167); D-glycero-beta-D-manno-heptose 1-phosphate adenylyltransferase (EC 2.7.7.70). Genes: hldE (HK26_03655, A0A252BTK3)
  D-glycero-beta-D-manno-heptose 7-phosphate + ATP = D-glycero-beta-D-manno-heptose 1,7-bisphosphate + ADP + H(+) [RHEA:27473]
  D-glycero-beta-D-manno-heptose 1-phosphate + ATP + H(+) = ADP-D-glycero-beta-D-manno-heptose + diphosphate [RHEA:27465]
Step 4 of 4: ADP-glyceromanno-heptose 6-epimerase (EC 5.1.3.20). Genes: hldD (HK26_03650, A0A252BTN1)
  ADP-D-glycero-beta-D-manno-heptose = ADP-L-glycero-beta-D-manno-heptose [RHEA:17577]
